Spermidine biosynthesis in Ottowia beijingensis

Class: Amine and polyamine biosynthesis. Proteins placed by automatic annotation (unreviewed entries).

Sub-pathway: spermidine from putrescine
Step 1 of 1: spermidine synthase (EC 2.5.1.16); thermospermine synthase (EC 2.5.1.79). Genes: speE (H0I39_01185, A0A853IPD5)
  S-adenosyl 3-(methylsulfanyl)propylamine + putrescine = S-methyl-5'-thioadenosine + spermidine + H(+) [RHEA:12721]
  S-adenosyl 3-(methylsulfanyl)propylamine + spermidine = thermospermine + S-methyl-5'-thioadenosine + H(+) [RHEA:30515]
